MapMan bin: Protein homeostasis > ubiquitin-proteasome system > N-degron pathways > Arg/N-degron pathway > N-terminal modification > cysteine oxidase (PCO)
Species: Erigeron canadensis
Database: MapMan bin assignment (PLAZA 5.0)
Identifier: 19.2.1.2.1.1
Parent bin: Protein homeostasis > ubiquitin-proteasome system > N-degron pathways > Arg/N-degron pathway > N-terminal modification

Genes assigned to this bin (4):
ECA234G2114, ECA238G0432, ECA246G5019, ECA248G1903
